A KEGG organism pathway
Organism: Sclerotinia sclerotiorum (Eukaryotes > Fungi > Ascomycetes > Leotiomycetes)
The steps and any description are KEGG's general ones. This genome's genes are matched to them by orthology.

## Interactions and regulation (reference wiring, genes placed by orthology)
  Key: -> activation, -| inhibition, => induced expression, =| repressed expression, --- binding, -+- dissociation, ..> indirect effect, -/- lost interaction, ... state change.
  SS1G_02269 [PAN2] --- SS1G_14156 [PAN3]
  SS1G_00363 [PABPC] -> SS1G_14156 [PAN3] (binding/association)
  SS1G_00363 [PABPC] -> SS1G_12459 [CNOT7_8]

## Genes
  SS1G_03256: hypothetical protein [K07573]
  SS1G_10804: hypothetical protein [K03679]
  SS1G_09279: hypothetical protein [K03681]
  SS1G_05411: hypothetical protein [K12586]
  SS1G_08471: hypothetical protein [K12587]
  SS1G_00987: hypothetical protein [K12589]
  SS1G_12042: hypothetical protein [K11600]
  SS1G_13558: hypothetical protein [K03678]
  SS1G_01560: hypothetical protein [K12585; EC 3.1.13.-]
  SS1G_11882: hypothetical protein [K12591; EC 3.1.13.-]
  SS1G_13164: hypothetical protein [K12592]
  SS1G_04619: hypothetical protein [K03514; EC 2.7.7.19]
  SS1G_10269: hypothetical protein [K12597]
  SS1G_03952: hypothetical protein [K12598; EC 5.6.2.6]
  SS1G_11456: hypothetical protein [K12599; EC 5.6.2.6]
  SS1G_11868: hypothetical protein [K12600]
  SS1G_10828: hypothetical protein [K12601]
  SS1G_12598: hypothetical protein [K12603; EC 3.1.13.4]
  SS1G_06643: hypothetical protein [K12604]
  SS1G_09748: hypothetical protein [K12605]
  SS1G_04986: hypothetical protein [K12580]
  SS1G_02231: hypothetical protein [K10643; EC 2.3.2.27]
  SS1G_12459: hypothetical protein [K12581]
  SS1G_12740: conserved hypothetical protein [K12606]
  SS1G_08753: hypothetical protein [K12608]
  SS1G_12857: hypothetical protein [K12609]
  SS1G_05482: hypothetical protein [K14442; EC 5.6.2.6]
  SS1G_13672: hypothetical protein [K01148; EC 3.1.13.4]
  SS1G_00363: hypothetical protein [K13126]
  SS1G_02269: hypothetical protein [K12571; EC 3.1.13.4]
  SS1G_14156: hypothetical protein [K12572]
  SS1G_03492: hypothetical protein [K12613; EC 3.6.1.62]
  SS1G_11309: conserved hypothetical protein [K12614; EC 5.6.2.7]
  SS1G_03341: hypothetical protein [K12615]
  SS1G_03651: hypothetical protein [K12617]
  SS1G_07676: hypothetical protein [K12618; EC 3.1.13.-]
  SS1G_13542: hypothetical protein [K12619; EC 3.1.13.-]
  SS1G_10500: hypothetical protein [K12620]
  SS1G_01708: conserved hypothetical protein [K12621]
  SS1G_11612: hypothetical protein [K12622]
  SS1G_13239: hypothetical protein [K12623]
  SS1G_05691: U6 snRNA-associated Sm-like protein LSm5 [K12624]
  SS1G_12902: hypothetical protein [K12625]
  SS1G_14124: hypothetical protein [K12626]
  SS1G_06785: hypothetical protein [K12627]
  SS1G_04072: enolase [K01689; EC 4.2.1.11]
  SS1G_11603: hypothetical protein [K00850; EC 2.7.1.11]
  SS1G_09744: hypothetical protein [K04043]
  SS1G_02087: heat shock protein 60, mitochondrial precursor [K04077; EC 5.6.1.7]

This pathway is RNA degradation - Sclerotinia sclerotiorum.
KEGG pathway ssl03018
Class: Genetic Information Processing > Folding, sorting and degradation

The correct processing, quality control and turnover of cellular RNA molecules are critical to many aspects in the expression of genetic information. In eukaryotes, two major pathways of mRNA decay exist and both pathways are initiated by poly(A) shortening of the mRNA. In the 5' to 3' pathway, this is followed by decapping which then permits the 5' to 3' exonucleolytic degradation of transcripts. In the 3' to 5' pathway, the exosome, a large multisubunit complex, plays a key role. The exosome exists in archaeal cells, too. In bacteria, endoribonuclease E, a key enzyme involved in RNA decay and processing, organizes a protein complex called degradosome. RNase E or R interacts with the phosphate-dependent exoribonuclease polynucleotide phosphorylase, DEAD-box helicases, and additional factors in the RNA-degrading complex.
